LOC104219851 targets
Nicotiana sylvestris, PlantRegMap

Genes with the motif in their promoter (694):
LOC104233141, LOC104235970, LOC104217009, LOC104240167, LOC104219029, LOC104224607, LOC104234827, LOC104236585, LOC104221401, LOC104248251, LOC104240806, LOC104215492, LOC104218869, LOC104221933, LOC104216861, LOC104236575, LOC104230266, LOC104227415, LOC104247591, LOC104233502, LOC104231062, LOC104217958, LOC104236327, LOC104231360, LOC104248890,
LOC104236562, LOC104235249, LOC104235173, LOC104211021, LOC104230517, LOC104234126, LOC104245290, LOC104249686, LOC104233816, LOC104231309, LOC104232788, LOC104211061, LOC104243470, LOC104225234, LOC104225803, LOC104224458, LOC104236199, LOC104231823, LOC104216675, LOC104214308, LOC104214239, LOC104224144, LOC104231666, LOC104219123, LOC104245160,
LOC104226500, LOC104245560, LOC104242063, LOC104238134, LOC104237988, LOC104239611, LOC104235904, LOC104236553, LOC104217917, LOC104249990, LOC104238704, LOC104225031, LOC104230595, LOC104246716, LOC104237731, LOC104210412, LOC104233237, LOC104211027, LOC104237756, LOC104219457, LOC104233665, LOC104240272, LOC104219894, LOC104247836, LOC104246401,
LOC104217507, LOC104246631, LOC104223467, LOC104236996, LOC104226087, LOC104231604, LOC104227900, LOC104239523, LOC104216149, LOC104232581, LOC104215555, LOC104241612, LOC104238156, LOC104232442, LOC104226086, LOC104238721, LOC104221261, LOC104249578, LOC104241097, LOC104246432, LOC104249803, LOC104214692, LOC104232565, LOC104238501, LOC104229479,
LOC104243968, LOC104249027, LOC104230700, LOC104246040, LOC104223207, LOC104235881, LOC104237878, LOC104213038, LOC104244240, LOC104220292, LOC104246214, LOC104210560, LOC104224284, LOC104247412, LOC104224264, LOC104247039, LOC104223313, LOC104241169, LOC104233505, LOC104231673, LOC104242649, LOC104212094, LOC104228939, LOC104239124, LOC104237657,
LOC104247465, LOC104224031, LOC104228516, LOC104241834, LOC104217829, LOC104224053, LOC104242481, LOC104238062, LOC104230085, LOC104234394, LOC104230645, LOC104235098, LOC104213815, LOC104244185, LOC104247300, LOC104249565, LOC104224403, LOC104229749, LOC104243319, LOC104236427, LOC104210112, LOC104236014, LOC104248559, LOC104229506, LOC104226277,
LOC104238383, LOC104240550, LOC104218525, LOC104237983, LOC104214034, LOC104212055, LOC104236272, LOC104242227, LOC104220826, LOC104214617, LOC104227701, LOC104240889, LOC104239138, LOC104213231, LOC104234870, LOC104245957, LOC104243338, LOC104215661, LOC104228126, LOC104249695, LOC104218009, LOC104244835, LOC104221453, TRNAP-AGG, LOC104232175,
LOC104240827, LOC104229317, LOC104223847, LOC104214191, LOC104241833, LOC104221289, LOC104244977, LOC104210273, LOC104212464, LOC104234459, LOC104237985, LOC104247015, LOC104238368, LOC104250006, LOC104244297, LOC104245844, LOC104218175, LOC104222026, LOC104213988, LOC104247448, LOC104222065, LOC104226634, LOC104226836, LOC104230199, LOC104237724,
LOC104214868, LOC104224875, LOC104213277, LOC104241232, LOC104226220, LOC104242019, LOC104242652, LOC104239131, LOC104232387, LOC104250149, LOC104234942, LOC104239190, LOC104211604, LOC104237606, LOC104226581, LOC104211946, LOC104230094, LOC104210577, LOC104219361, LOC104225533, LOC104216576, LOC104221168, LOC104234926, LOC104210604, LOC104220141,
LOC104228098, LOC104242882, LOC104241401, LOC104237645, LOC104231641, LOC104243134, LOC104211945, LOC104239380, TRNAV-UAC, LOC104230746, LOC104223820, LOC104218967, LOC104232080, LOC104223420, LOC104233234, LOC104231768, LOC104225013, LOC104237880, LOC104245894, LOC104245733, LOC104245038, LOC104210203, LOC104236617, LOC104244898, LOC104218176,
LOC104227614, LOC104231603, LOC104245806, LOC104243003, LOC104220830, LOC104220893, LOC104226552, LOC104229703, LOC104231497, LOC104239582, LOC104246683, LOC104240699, LOC104216434, LOC104240204, LOC104228689, LOC104241989, LOC104212541, LOC104217321, LOC104240239, LOC104215789, LOC104240025, LOC104230970, LOC104244720, LOC104215666, LOC104225527,
LOC104239766, LOC104237823, LOC104233296, LOC104216123, LOC104218405, LOC104249700, LOC104247538, LOC104241006, LOC104230284, LOC104238441, LOC104230270, LOC104245377, LOC104220302, LOC104237135, LOC104218225, TRNAA-UGC, LOC104212004, LOC104211193, LOC104215457, LOC104224100, LOC104226351, LOC104240488, LOC104226670, LOC104225538, LOC104218106,
LOC104239114, LOC104228105, LOC104225733, LOC104232681, LOC104213729, LOC104228902, LOC104222465, LOC104246987, LOC104248265, LOC104221018, LOC104225197, LOC104230563, LOC104215824, LOC104237671, LOC104225643, LOC104240183, LOC104243024, LOC104243622, LOC104228677, LOC104231678, LOC104234397, LOC104226604, LOC104224998, LOC104210402, LOC104241582,
LOC104223927, LOC104228905, LOC104225754, LOC104215202, LOC104224588, LOC104234593, LOC104238227, LOC104222270, LOC104244468, LOC104216355, LOC104236418, LOC104229620, TRNAT-AGU, LOC104213970, LOC104225439, LOC104210290, LOC104227712, LOC104220563, LOC104227724, LOC104220021, LOC104211959, LOC104250086, LOC104221626, LOC104223294, LOC104228854,
LOC104246504, LOC104249947, LOC104237391, LOC104239846, LOC104215534, LOC104236335, LOC104211344, LOC104244677, LOC104245319, LOC104242038, LOC104234598, LOC104246634, LOC104232297, LOC104246923, LOC104226192, LOC104243437, LOC104247677, LOC104220182, LOC104211019, LOC104243552, LOC104220030, LOC104234321, LOC104250096, LOC104219065, LOC104214149,
LOC104230022, LOC104223706, LOC104222916, LOC104226601, LOC104234585, LOC104218735, LOC104219649, LOC104233497, LOC104217858, LOC104219616, LOC104240814, LOC104215597, LOC104249790, LOC104224157, LOC104232956, LOC104211970, TRNAM-CAU, LOC104247809, LOC104226239, LOC104224587, LOC104220632, LOC104242922, LOC104249871, LOC104223310, LOC104240712,
LOC104211979, LOC104245559, LOC104238600, LOC104212731, LOC104235127, LOC104241862, LOC104221477, LOC104241637, LOC104239696, LOC104219640, LOC104224086, LOC104210501, LOC104228969, LOC104214674, LOC104210302, LOC104240089, LOC104232172, LOC104211199, LOC104247028, LOC104238338, LOC104244670, LOC104245429, LOC104239477, LOC104215605, LOC104215570,
LOC104238307, LOC104248466, LOC104236615, LOC104220356, LOC104231705, LOC104215541, LOC104249556, LOC104243915, LOC104220447, LOC104215987, LOC104228574, LOC104235369, LOC104237000, LOC104245420, LOC104231676, LOC104229259, LOC104244262, LOC104226714, LOC104244558, LOC104229232, LOC104222941, LOC104230581, LOC104238948, LOC104217841, LOC104243828,
LOC104248279, LOC104215981, LOC104215439, LOC104214261, LOC104217785, LOC104224263, LOC104238761, LOC104226109, LOC104229312, LOC104238619, LOC104241820, LOC104217137, LOC104241123, LOC104231230, LOC104245877, LOC104217217, LOC104237371, LOC104212770, LOC104247231, LOC104248174, LOC104234211, LOC104230925, LOC104227906, LOC104234443, LOC104227653,
LOC104240435, LOC104219760, LOC104223220, LOC104230170, LOC104245459, LOC104228015, LOC104219242, LOC104245689, LOC104226329, LOC104227105, LOC104238343, LOC104215165, LOC104210166, LOC104228173, LOC104218696, LOC104227888, LOC104243062, LOC104219873, LOC104224712, LOC104224912, LOC104222981, LOC104249496, LOC104247975, LOC104220068, LOC104233154,
LOC104246998, LOC104232450, LOC104245008, LOC104220436, LOC104220445, LOC104226486, LOC104240908, LOC104241704, LOC104221631, LOC104242883, LOC104250100, LOC104213408, LOC104238635, LOC104242668, LOC104210848, LOC104244061, LOC104219106, LOC104235266, LOC104238157, LOC104224083, LOC104234115, LOC104221737, LOC104212622, LOC104234744, LOC104231663,
LOC104249945, LOC104220478, LOC104243046, LOC104228286, LOC104246125, LOC104245331, NisyCp018, LOC104223135, LOC104247086, LOC104231996, LOC104248318, LOC104225873, LOC104245964, LOC104230164, LOC104224359, LOC104229276, LOC104222640, LOC104243919, LOC104215035, LOC104241476, LOC104219012, LOC104219241, LOC104222456, LOC104218567, LOC104237895,
LOC104235619, LOC104212214, LOC104237642, LOC104233150, LOC104229355, LOC104246810, LOC104236651, LOC104244365, LOC104215034, LOC104233826, LOC104238788, LOC104216965, LOC104220647, LOC104248862, TRNAS-AGA, LOC104238605, LOC104212184, LOC104247684, LOC104213594, LOC104246378, LOC104211064, LOC104233981, LOC104244038, LOC104237231, LOC104228478,
LOC104211163, LOC104216109, LOC104214472, LOC104225951, LOC104212038, LOC104239965, LOC104222357, TRNAL-UAG, LOC104213937, LOC104220254, LOC104247561, LOC104214167, LOC104249105, LOC104218226, LOC104219642, LOC104220284, LOC104223946, LOC104241373, LOC104240650, LOC104217323, LOC104245880, LOC104219058, ndhJ, LOC104234639, LOC104217168,
LOC104209983, LOC104237364, LOC104232204, LOC104226869, LOC104245035, LOC104230637, LOC104245612, LOC104217869, LOC104248816, LOC104243446, LOC104248614, LOC104212291, LOC104215569, LOC104228815, LOC104240443, LOC104248871, LOC104223910, LOC104212419, LOC104238676, LOC104222557, LOC104229735, LOC104231091, LOC104215002, LOC104225644, LOC104212466,
LOC104229535, LOC104239818, LOC104218747, LOC104219667, LOC104214341, LOC104238938, LOC104222101, LOC104216269, LOC104224286, LOC104227966, LOC104218816, LOC104224162, LOC104210403, LOC104223055, LOC104229813, LOC104227152, LOC104215810, LOC104229893, LOC104241754, LOC104247414, LOC104238797, LOC104226658, LOC104238650, LOC104244295, LOC104213315,
LOC104227738, LOC104234070, LOC104214746, LOC104232361, LOC104215434, TRNAY-GUA, LOC104218921, LOC104216171, LOC104219598, LOC104225114, LOC104220723, LOC104248746, LOC104227348, LOC104214793, LOC104241817, LOC104236018, LOC104226212, LOC104240822, LOC104240865, LOC104235945, LOC104248137, LOC104228738, LOC104233240, LOC104241972, LOC104242786,
LOC104219227, LOC104214733, LOC104214141, LOC104227245, LOC104235278, LOC104220884, LOC104247618, LOC104230466, LOC104237986, LOC104219786, LOC104212404, LOC104240542, LOC104224293, LOC104249602, LOC104229278, LOC104231679, LOC104213207, LOC104225521, LOC104220414
